Pathway: Galactose metabolism - Owenweeksia hongkongensis
KEGG pathway oho00052
Organism: Owenweeksia hongkongensis (Prokaryotes > Bacteria > Bacteroidota > Owenweeksia)
Genes are placed on KEGG's reference pathway by orthology. The organism may not use every step.
Class: Metabolism > Carbohydrate metabolism

Reactions:
* UDP-alpha-D-galactose <=> UDP-glucose. UDP-glucose <=> UDP-alpha-D-galactose (R00291, EC 5.1.3.2). Catalysed by UDP-glucose 4-epimerase: Oweho_1668.
* D-Tagatose 6-phosphate <=> D-Tagatose 1,6-bisphosphate. D-Tagatose 6-phosphate + ATP <=> D-Tagatose 1,6-bisphosphate + ADP (R03236, EC 2.7.1.11). Catalysed by 6-phosphofructokinase 1: Oweho_1329.
* D-Tagatose 6-phosphate <=> D-Tagatose 1,6-bisphosphate. CTP + D-Tagatose 6-phosphate <=> CDP + D-Tagatose 1,6-bisphosphate (R03237, EC 2.7.1.11). Catalysed by 6-phosphofructokinase 1: Oweho_1329.
* D-Tagatose 6-phosphate <=> D-Tagatose 1,6-bisphosphate. UTP + D-Tagatose 6-phosphate <=> UDP + D-Tagatose 1,6-bisphosphate (R03238, EC 2.7.1.11). Catalysed by 6-phosphofructokinase 1: Oweho_1329.
* D-Tagatose 6-phosphate <=> D-Tagatose 1,6-bisphosphate. ITP + D-Tagatose 6-phosphate <=> IDP + D-Tagatose 1,6-bisphosphate (R03239, EC 2.7.1.11). Catalysed by 6-phosphofructokinase 1: Oweho_1329.
